Amino acid metabolism > biosynthesis > serine family > non-photorespiratory serine > phosphoglycerate dehydrogenase
Asparagus officinalis, MapMan bin assignment (PLAZA 5.0)

Identifier: 4.1.4.1.1
Parent bin: Amino acid metabolism > biosynthesis > serine family > non-photorespiratory serine

Genes assigned to this bin (2):
- evm.TU.AsparagusV1_05.3239.V1.1
- evm.TU.AsparagusV1_05.3466.V1.1
